NAD(+) biosynthesis in Neogale vison

Class: Cofactor biosynthesis. Proteins placed by automatic annotation (unreviewed entries).

Sub-pathway: nicotinamide D-ribonucleotide from 5-phospho-alpha-D-ribose 1-diphosphate and nicotinamide
Step 1 of 1: nicotinamide phosphoribosyltransferase (EC 2.4.2.12). Genes: NAMPT (U6CQK0), ENSNVIG00000016040.1 (A0A8C7BP03)
  beta-nicotinamide D-ribonucleotide + diphosphate = 5-phospho-alpha-D-ribose 1-diphosphate + nicotinamide + H(+) [RHEA:16149]

Sub-pathway: nicotinate D-ribonucleotide from nicotinate
Step 1 of 1: nicotinate phosphoribosyltransferase (EC 6.3.4.21). Genes: C9JC60 (U6DCB2), PNCB (U6DY73), ENSNVIG00000007529.1 (A0A8C7ARD8)
  5-phospho-alpha-D-ribose 1-diphosphate + nicotinate + ATP + H2O = nicotinate beta-D-ribonucleotide + ADP + phosphate + diphosphate [RHEA:36163]

Sub-pathway: quinolinate from L-kynurenine
Step 1 of 3: kynurenine 3-monooxygenase (EC 1.14.13.9). Genes: KMO (A0A8C7ACE2)
  L-kynurenine + NADPH + O2 + H(+) = 3-hydroxy-L-kynurenine + NADP(+) + H2O [RHEA:20545]
Step 2 of 3: kynureninase (EC 3.7.1.3). Genes: KYNU (A0A8C7A7L4)
  L-kynurenine + H2O = anthranilate + L-alanine + H(+) [RHEA:16813]
  3-hydroxy-L-kynurenine + H2O = 3-hydroxyanthranilate + L-alanine + H(+) [RHEA:25143]
Step 2 of 3: kynureninase (EC 3.7.1.3). Genes: KYNU (U6CPG2)
  3-hydroxy-L-kynurenine + H2O = 3-hydroxyanthranilate + L-alanine + H(+) [RHEA:25143]
  L-kynurenine + H2O = anthranilate + L-alanine + H(+) [RHEA:16813]

Sub-pathway: nicotinate D-ribonucleotide from quinolinate
Step 1 of 1: nicotinate-nucleotide diphosphorylase (carboxylating) (EC 2.4.2.19). Genes: QPRT (A0A8C7C6E8)
  nicotinate beta-D-ribonucleotide + CO2 + diphosphate = quinolinate + 5-phospho-alpha-D-ribose 1-diphosphate + 2 H(+) [RHEA:12733]

Sub-pathway: deamido-NAD(+) from nicotinate D-ribonucleotide
Step 1 of 1: nicotinate-nucleotide adenylyltransferase (EC 2.7.7.18); nicotinamide-nucleotide adenylyltransferase (EC 2.7.7.1). Genes: NMNA1 (U6CUC0), NMNA2 (U6CW09), NMNAT2 (A0A8C7B311), NMNAT3 (A0A8C7BEE1)
  nicotinate beta-D-ribonucleotide + ATP + H(+) = deamido-NAD(+) + diphosphate [RHEA:22860]
  beta-nicotinamide D-ribonucleotide + ATP + H(+) = diphosphate + NAD(+) [RHEA:21360]

Not placed at a step:
Other members. Genes: NADE (U6D4L5), F8W702 (U6DTY5), ENSNVIG00000008754.1 (A0A8C7AMJ2), ENSNVIG00000006754.1 (A0A8C7AP17), ENSNVIG00000009913.1 (A0A8C7AV19), NMNAT2 (A0A8C7B2Z5)
